Organism: Citrus clementina
Source: MapMan bin assignment (PLAZA 5.0)

Subgroup 1 (9):
Ciclev10007972m.g, Ciclev10008642m.g, Ciclev10011684m.g, LOC18038872, LOC18039091, LOC18039106, LOC18039385, LOC18039386, LOC18054682

E1 (2):
- LOC18033921 (ubiquitin-activating enzyme E1 1)
- LOC18039848 (ubiquitin-activating enzyme E1 1)

E2 (15):
LOC18031857, LOC18036307, LOC18037531, LOC18038961, LOC18041720, LOC18043727, LOC18045163, LOC18046596, LOC18047202, LOC18047718, LOC18048557, LOC18050029, LOC18050182, LOC18050577, LOC18051997

E3 activities (207):
LOC18036298, LOC18048956, LOC18034641, LOC18039474, LOC18051890, LOC18046688, LOC18055460, LOC18037816, LOC18033497, LOC18035304, LOC18047608, LOC18048261, LOC18055356, LOC18054733, LOC18047719, LOC18055086, Ciclev10013841m.g, LOC18045773, LOC18037269, LOC18041910, LOC18044416, LOC18053517, LOC18047459, LOC18043847, LOC18046238,
LOC18042664, LOC18033802, LOC18037973, LOC18050251, LOC18053660, LOC18055944, LOC18037485, LOC18044392, LOC18054734, LOC18052086, LOC18039427, LOC18040243, LOC18053452, LOC18046868, LOC18038479, LOC18047972, LOC18043857, LOC18048889, LOC18037398, LOC18038859, LOC18053546, LOC18046840, LOC18037499, LOC18040664, LOC18049222,
LOC18052493, LOC18044881, LOC18048417, LOC18039255, LOC18038975, Ciclev10006312m.g, LOC18040639, LOC18044055, LOC18039830, LOC18035357, LOC18043798, LOC18032946, LOC18045843, LOC18031510, LOC18047038, LOC18036369, LOC18043449, LOC18055156, Ciclev10027045m.g, LOC18039187, LOC18047321, LOC18046090, LOC18055382, LOC18035931, LOC18038277,
LOC18037422, LOC18050484, LOC18038200, LOC18042210, LOC18052085, LOC18039511, LOC18046046, LOC18040096, LOC18039342, LOC18035272, LOC18034452, LOC18039938, LOC18038640, LOC18046202, LOC18055344, LOC18037700, LOC18047528, LOC18043824, LOC18046179, LOC18034626, LOC18035393, LOC18032289, LOC18050087, LOC18042561, LOC18031471,
LOC18051887, LOC18048954, LOC18039299, LOC18048847, LOC18049306, LOC18050992, LOC18039957, LOC18048562, LOC18049900, LOC18052087, LOC18051789, LOC18045029, LOC18037833, LOC18040894, LOC18032421, LOC18031600, Ciclev10018257m.g, LOC18051587, LOC18045377, LOC18039644, LOC18033099, LOC18054005, LOC18055303, LOC18054096, LOC18053474,
LOC18046607, LOC18038443, LOC18038278, Ciclev10023510m.g, LOC18046062, LOC18037673, LOC18039842, LOC18050054, LOC18046729, LOC18032210, LOC18037797, LOC18053231, LOC18047857, LOC18034018, LOC18043511, LOC18041327, LOC18037674, LOC18032815, LOC18037487, LOC18042645, LOC18033907, LOC18033487, LOC18038974, LOC18050579, LOC18050866,
LOC18044054, LOC18041731, LOC18035006, LOC18055357, LOC18038992, LOC18036316, LOC18046350, LOC18045489, LOC18033266, LOC18052454, Ciclev10013647m.g, LOC18045136, LOC18034111, LOC18037656, LOC18047964, LOC18037399, LOC18039601, Ciclev10023603m.g, Ciclev10015731m.g, LOC18047574, LOC18051297, LOC18041017, LOC18043859, LOC18040022, LOC18040191,
LOC18045560, LOC18043996, LOC18054736, LOC18055525, LOC18046032, LOC18036969, LOC18039487, LOC18041972, LOC18041818, LOC18033747, LOC18042877, LOC18053561, LOC18039791, LOC18032369, Ciclev10013391m.g, LOC18040272, LOC18037798, LOC18035616, LOC18049923, Ciclev10032946m.g, LOC18035506, LOC18044428, LOC18046606, LOC18031562, LOC18044975,
LOC18039704, LOC18045212, LOC18033927, LOC18044033, LOC18048418, LOC18037992, LOC18049757

Polyubiquitination (10):
LOC18031600 LOC18033622 LOC18038470 LOC18042210 LOC18045136 LOC18045380 LOC18046046 LOC18048261 LOC18051789 LOC18052376

Receptor regulatory (4):
LOC18035226 LOC18037316 LOC18040667 LOC18044716

MapMan bin: Protein homeostasis > ubiquitin-proteasome system > ubiquitin-fold protein conjugation > ubiquitin conjugation (ubiquitylation)
Identifier: 19.2.2.1
Parent bin: Protein homeostasis > ubiquitin-proteasome system > ubiquitin-fold protein conjugation
Child terms with annotated genes: Protein homeostasis > ubiquitin-proteasome system > ubiquitin-fold protein conjugation > ubiquitin conjugation (ubiquitylation) > ubiquitin-fold protein (UBQ) (9); Protein homeostasis > ubiquitin-proteasome system > ubiquitin-fold protein conjugation > ubiquitin conjugation (ubiquitylation) > ubiquitin-activating E1 protein (UBA) (2); Protein homeostasis > ubiquitin-proteasome system > ubiquitin-fold protein conjugation > ubiquitin conjugation (ubiquitylation) > ubiquitin-conjugating E2 protein (UBC) (15); Protein homeostasis > ubiquitin-proteasome system > ubiquitin-fold protein conjugation > ubiquitin conjugation (ubiquitylation) > ubiquitin-ligase E3 activities (207); Protein homeostasis > ubiquitin-proteasome system > ubiquitin-fold protein conjugation > ubiquitin conjugation (ubiquitylation) > polyubiquitination (10); Protein homeostasis > ubiquitin-proteasome system > ubiquitin-fold protein conjugation > ubiquitin conjugation (ubiquitylation) > ubiquitin receptor regulatory protein (DA1) (4)
